# Lipoic acid metabolism - Agromyces aureus
KEGG pathway agy00785
Organism: Agromyces aureus (Prokaryotes > Bacteria > Actinomycetota > Agromyces)
The steps and any description are KEGG's general ones. This genome's genes are matched to them by orthology.
Class: Metabolism > Metabolism of cofactors and vitamins

Pyruvate oxidation, pyruvate => acetyl-CoA (module M00307, complete in this genome)
(1) Pyruvate + Thiamin diphosphate => 2-(alpha-Hydroxyethyl)thiamine diphosphate. Pyruvate + Thiamin diphosphate <=> 2-(alpha-Hydroxyethyl)thiamine diphosphate + CO2 (R00014, EC 1.2.4.1). Catalysed by pyruvate dehydrogenase E1 component: ATC03_10490.
(2) 2-(alpha-Hydroxyethyl)thiamine diphosphate + Enzyme N6-(lipoyl)lysine <=> [Dihydrolipoyllysine-residue acetyltransferase] S-acetyldihydrolipoyllysine + Thiamin diphosphate (R03270, EC 1.2.4.1). Catalysed by pyruvate dehydrogenase E1 component: ATC03_10490.
(3) [Dihydrolipoyllysine-residue acetyltransferase] S-acetyldihydrolipoyllysine => Acetyl-CoA + Enzyme N6-(dihydrolipoyl)lysine. Acetyl-CoA + Enzyme N6-(dihydrolipoyl)lysine <=> CoA + [Dihydrolipoyllysine-residue acetyltransferase] S-acetyldihydrolipoyllysine (R02569, EC 2.3.1.12). Catalysed by pyruvate dehydrogenase E2 component (dihydrolipoyllysine-residue acetyltransferase): ATC03_10400.
Alternative to steps 1-3: Pyruvate => Acetyl-CoA. Pyruvate + CoA + NAD+ <=> Acetyl-CoA + CO2 + NADH + H+ (R00209, EC 1.2.1.104). Catalysed by pyruvate dehydrogenase E1 component: ATC03_10490; dihydrolipoyl dehydrogenase: ATC03_10395, ATC03_17945; pyruvate dehydrogenase E2 component (dihydrolipoyllysine-residue acetyltransferase): ATC03_10400.
(4) Enzyme N6-(dihydrolipoyl)lysine <=> Enzyme N6-(lipoyl)lysine. Enzyme N6-(dihydrolipoyl)lysine + NAD+ <=> Enzyme N6-(lipoyl)lysine + NADH + H+ (R07618, EC 1.8.1.4). Catalysed by dihydrolipoyl dehydrogenase: ATC03_10395, ATC03_17945.

Lipoic acid biosynthesis, plants and bacteria, octanoyl-ACP => dihydrolipoyl-E2/H (module M00881, complete in this genome)
(1) Octanoyl-[acp] => [Lipoyl-carrier protein E2]-N6-octanoyl-L-lysine. Octanoyl-[acp] + Lipoyl-carrier protein E2 <=> [Lipoyl-carrier protein E2]-N6-octanoyl-L-lysine + Acyl-carrier protein (R12427, EC 2.3.1.181). Catalysed by lipoyl(octanoyl) transferase: ATC03_10410.
(2) [Lipoyl-carrier protein E2]-N6-octanoyl-L-lysine => Enzyme N6-(dihydrolipoyl)lysine. [Lipoyl-carrier protein E2]-N6-octanoyl-L-lysine + [Fe-S] cluster scaffold protein carrying a [4Fe-4S]2+ cluster + 2 S-Adenosyl-L-methionine + 2 Reduced [2Fe-2S] ferredoxin + 8 H+ <=> Enzyme N6-(dihydrolipoyl)lysine + [Fe-S] cluster scaffold protein + 2 Hydrogen sulfide + 4 Fe2+ + 2 L-Methionine + 2 5'-Deoxyadenosine + 2 Oxidized [2Fe-2S] ferredoxin (R12423, EC 2.8.1.8). Catalysed by lipoyl synthase: ATC03_10415.
(3) From the substrate of step 1: Octanoyl-[acp] => [Glycine cleavage system H]-N6-octanoyl-L-lysine. Octanoyl-[acp] + Glycine cleavage system H <=> [Glycine cleavage system H]-N6-octanoyl-L-lysine + Acyl-carrier protein (R12428, EC 2.3.1.181). Catalysed by lipoyl(octanoyl) transferase: ATC03_10410.
(4) [Glycine cleavage system H]-N6-octanoyl-L-lysine => Dihydrolipoylprotein. [Glycine cleavage system H]-N6-octanoyl-L-lysine + [Fe-S] cluster scaffold protein carrying a [4Fe-4S]2+ cluster + 2 S-Adenosyl-L-methionine + 2 Reduced [2Fe-2S] ferredoxin + 8 H+ <=> Dihydrolipoylprotein + [Fe-S] cluster scaffold protein + 2 Hydrogen sulfide + 4 Fe2+ + 2 L-Methionine + 2 5'-Deoxyadenosine + 2 Oxidized [2Fe-2S] ferredoxin (R12424, EC 2.8.1.8). Catalysed by lipoyl synthase: ATC03_10415.

Glycine cleavage system (module M00621, complete in this genome)
(1) Glycine + Lipoylprotein <=> [Protein]-S8-aminomethyldihydrolipoyllysine + CO2 (R03425, EC 1.4.4.2). Catalysed by glycine cleavage system P protein (glycine dehydrogenase): ATC03_07305.
(2) [Protein]-S8-aminomethyldihydrolipoyllysine + Tetrahydrofolate <=> Dihydrolipoylprotein + 5,10-Methylenetetrahydrofolate + Ammonia (R04125, EC 2.1.2.10). Catalysed by glycine cleavage system T protein (aminomethyltransferase): ATC03_07295.
(3) Dihydrolipoylprotein <=> Lipoylprotein. Dihydrolipoylprotein + NAD+ <=> Lipoylprotein + NADH + H+ (R03815, EC 1.8.1.4). Catalysed by dihydrolipoyl dehydrogenase: ATC03_10395, ATC03_17945.
(4) From the substrate of step 2: Glycine + Tetrahydrofolate => Ammonia + 5,10-Methylenetetrahydrofolate. Glycine + Tetrahydrofolate + NAD+ <=> 5,10-Methylenetetrahydrofolate + Ammonia + CO2 + NADH + H+ (R01221, EC 1.4.1.27). Catalysed by glycine cleavage system P protein (glycine dehydrogenase): ATC03_07305; dihydrolipoyl dehydrogenase: ATC03_10395, ATC03_17945; glycine cleavage system T protein (aminomethyltransferase): ATC03_07295; glycine cleavage system H protein: ATC03_07300.

Further reactions
Links Enzyme N6-(dihydrolipoyl)lysine + 2-Methylpropanoyl-CoA and [Dihydrolipoyllysine-residue (2-methylpropanoyl)transferase] S-(2-methylpropanoyl)dihydrolipoyllysine. 2-Methylpropanoyl-CoA + Enzyme N6-(dihydrolipoyl)lysine <=> CoA + [Dihydrolipoyllysine-residue (2-methylpropanoyl)transferase] S-(2-methylpropanoyl)dihydrolipoyllysine (R02662, EC 2.3.1.168). Catalysed by 2-oxoisovalerate dehydrogenase E2 component (dihydrolipoyl transacylase): ATC03_12865, ATC03_19400.
Links Enzyme N6-(dihydrolipoyl)lysine + (S)-2-Methylbutanoyl-CoA and [Dihydrolipoyllysine-residue (2-methylpropanoyl)transferase] S-(2-methylbutanoyl)dihydrolipoyllysine. (S)-2-Methylbutanoyl-CoA + Enzyme N6-(dihydrolipoyl)lysine <=> CoA + [Dihydrolipoyllysine-residue (2-methylpropanoyl)transferase] S-(2-methylbutanoyl)dihydrolipoyllysine (R03174, EC 2.3.1.168). Catalysed by 2-oxoisovalerate dehydrogenase E2 component (dihydrolipoyl transacylase): ATC03_12865, ATC03_19400.
Links Enzyme N6-(dihydrolipoyl)lysine + 3-Methylbutanoyl-CoA and [Dihydrolipoyllysine-residue (2-methylpropanoyl)transferase] S-(3-methylbutanoyl)dihydrolipoyllysine. 3-Methylbutanoyl-CoA + Enzyme N6-(dihydrolipoyl)lysine <=> CoA + [Dihydrolipoyllysine-residue (2-methylpropanoyl)transferase] S-(3-methylbutanoyl)dihydrolipoyllysine (R04097, EC 2.3.1.168). Catalysed by 2-oxoisovalerate dehydrogenase E2 component (dihydrolipoyl transacylase): ATC03_12865, ATC03_19400.
2-Oxoglutarate + Thiamin diphosphate => 3-Carboxy-1-hydroxypropyl-ThPP. 2-Oxoglutarate + Thiamin diphosphate <=> 3-Carboxy-1-hydroxypropyl-ThPP + CO2 (R00621, EC 1.2.4.2). Catalysed by multifunctional 2-oxoglutarate metabolism enzyme: kgd (ATC03_13855).
3-Carboxy-1-hydroxypropyl-ThPP + Enzyme N6-(lipoyl)lysine <=> [Dihydrolipoyllysine-residue succinyltransferase] S-succinyldihydrolipoyllysine + Thiamin diphosphate (R03316, EC 1.2.4.2). Catalysed by multifunctional 2-oxoglutarate metabolism enzyme: kgd.
Links Thiamin diphosphate + 3-Methyl-2-oxobutanoic acid and 2-Methyl-1-hydroxypropyl-ThPP. 3-Methyl-2-oxobutanoic acid + Thiamin diphosphate <=> 2-Methyl-1-hydroxypropyl-ThPP + CO2 (R07599, EC 1.2.4.4). Catalysed by 2-oxoisovalerate dehydrogenase E1 component subunit alpha: ATC03_12875, ATC03_19410; 2-oxoisovalerate dehydrogenase E1 component subunit beta: ATC03_12870, ATC03_19405.
Links 2-Methyl-1-hydroxypropyl-ThPP + Enzyme N6-(lipoyl)lysine and Thiamin diphosphate + [Dihydrolipoyllysine-residue (2-methylpropanoyl)transferase] S-(2-methylpropanoyl)dihydrolipoyllysine. 2-Methyl-1-hydroxypropyl-ThPP + Enzyme N6-(lipoyl)lysine <=> [Dihydrolipoyllysine-residue (2-methylpropanoyl)transferase] S-(2-methylpropanoyl)dihydrolipoyllysine + Thiamin diphosphate (R07600, EC 1.2.4.4). Catalysed by 2-oxoisovalerate dehydrogenase E1 component subunit alpha: ATC03_12875, ATC03_19410; 2-oxoisovalerate dehydrogenase E1 component subunit beta: ATC03_12870, ATC03_19405.
Links Thiamin diphosphate + 4-Methyl-2-oxopentanoate and 3-Methyl-1-hydroxybutyl-ThPP. 4-Methyl-2-oxopentanoate + Thiamin diphosphate <=> 3-Methyl-1-hydroxybutyl-ThPP + CO2 (R07601, EC 1.2.4.4). Catalysed by 2-oxoisovalerate dehydrogenase E1 component subunit alpha: ATC03_12875, ATC03_19410; 2-oxoisovalerate dehydrogenase E1 component subunit beta: ATC03_12870, ATC03_19405.
Links 3-Methyl-1-hydroxybutyl-ThPP + Enzyme N6-(lipoyl)lysine and Thiamin diphosphate + [Dihydrolipoyllysine-residue (2-methylpropanoyl)transferase] S-(3-methylbutanoyl)dihydrolipoyllysine. 3-Methyl-1-hydroxybutyl-ThPP + Enzyme N6-(lipoyl)lysine <=> [Dihydrolipoyllysine-residue (2-methylpropanoyl)transferase] S-(3-methylbutanoyl)dihydrolipoyllysine + Thiamin diphosphate (R07602, EC 1.2.4.4). Catalysed by 2-oxoisovalerate dehydrogenase E1 component subunit alpha: ATC03_12875, ATC03_19410; 2-oxoisovalerate dehydrogenase E1 component subunit beta: ATC03_12870, ATC03_19405.
Links Thiamin diphosphate + (S)-3-Methyl-2-oxopentanoic acid and 2-Methyl-1-hydroxybutyl-ThPP. (S)-3-Methyl-2-oxopentanoic acid + Thiamin diphosphate <=> 2-Methyl-1-hydroxybutyl-ThPP + CO2 (R07603, EC 1.2.4.4). Catalysed by 2-oxoisovalerate dehydrogenase E1 component subunit alpha: ATC03_12875, ATC03_19410; 2-oxoisovalerate dehydrogenase E1 component subunit beta: ATC03_12870, ATC03_19405.
Links 2-Methyl-1-hydroxybutyl-ThPP + Enzyme N6-(lipoyl)lysine and Thiamin diphosphate + [Dihydrolipoyllysine-residue (2-methylpropanoyl)transferase] S-(2-methylbutanoyl)dihydrolipoyllysine. 2-Methyl-1-hydroxybutyl-ThPP + Enzyme N6-(lipoyl)lysine <=> [Dihydrolipoyllysine-residue (2-methylpropanoyl)transferase] S-(2-methylbutanoyl)dihydrolipoyllysine + Thiamin diphosphate (R07604, EC 1.2.4.4). Catalysed by 2-oxoisovalerate dehydrogenase E1 component subunit alpha: ATC03_12875, ATC03_19410; 2-oxoisovalerate dehydrogenase E1 component subunit beta: ATC03_12870, ATC03_19405.
[Dihydrolipoyllysine-residue succinyltransferase] S-succinyldihydrolipoyllysine => Succinyl-CoA + Enzyme N6-(dihydrolipoyl)lysine. Succinyl-CoA + Enzyme N6-(dihydrolipoyl)lysine <=> CoA + [Dihydrolipoyllysine-residue succinyltransferase] S-succinyldihydrolipoyllysine (R02570, EC 2.3.1.61). Catalysed by multifunctional 2-oxoglutarate metabolism enzyme: kgd.
(R)-Lipoate => Lipoyl-AMP. ATP + (R)-Lipoate <=> Diphosphate + Lipoyl-AMP (R07770, EC 6.3.1.20). Catalysed by lipoate---protein ligase: ATC03_01270.
Octanoic acid => [Lipoyl-carrier protein E2]-N6-octanoyl-L-lysine. ATP + Octanoic acid + Lipoyl-carrier protein E2 <=> [Lipoyl-carrier protein E2]-N6-octanoyl-L-lysine + AMP + Diphosphate (R12429, EC 6.3.1.20). Catalysed by lipoate---protein ligase: ATC03_01270.
(R)-Lipoate => Lipoylprotein. ATP + (R)-Lipoate + Glycine cleavage system H <=> Lipoylprotein + AMP + Diphosphate (R12433, EC 6.3.1.20). Catalysed by lipoate---protein ligase: ATC03_01270.
Dihydrolipoate => Dihydrolipoyl-AMP. ATP + Dihydrolipoate <=> Dihydrolipoyl-AMP + Diphosphate (R12434). Catalysed by lipoate---protein ligase: ATC03_01270.
(R)-Lipoate => Enzyme N6-(lipoyl)lysine. ATP + (R)-Lipoate + Lipoyl-carrier protein E2 <=> Enzyme N6-(lipoyl)lysine + AMP + Diphosphate (R12449, EC 6.3.1.20). Catalysed by lipoate---protein ligase: ATC03_01270.

Modules complete in this genome
Glycine cleavage system (M00621)
Pyruvate oxidation, pyruvate => acetyl-CoA (M00307)
Lipoic acid biosynthesis, plants and bacteria, octanoyl-ACP => dihydrolipoyl-E2/H (M00881)
